Glycine, serine, alanine, and threonine metabolism in Nesterenkonia alba DSM 19423
Subsystem of EMBL GEMs Nesterenkonia alba DSM 19423, a genome-scale metabolic model of Nesterenkonia alba DSM 19423. It holds 3 reactions and 2 genes.
The model file names no subsystems; reactions are grouped by the subsystem or pathway that their identifiers have in BiGG, VMH, KEGG or MetaCyc, so a group may be only a fragment of its pathway.

- L-Homoserine + NAD+ <=> L-Aspartate 4-semialdehyde + H+ + NADH in the cytosol. HSDx (EC 1.1.1.3), encoded by WP_022872789.1.
- L-Allo-threonine => Acetaldehyde + Glycine in the cytosol. L-allo-Threonine Aldolase (EC 4.1.2.5), encoded by WP_022872533.1.
- L-Threonine => Acetaldehyde + Glycine in the cytosol. Threonine aldolase (EC 4.1.2.5), encoded by WP_022872533.1.